RNA degradation - Plautia stali symbiont
KEGG pathway psts03018
Organism: Plautia stali symbiont (Prokaryotes > Bacteria > Enterobacteria > unclassified Enterobacteriaceae)
Derived from the reference map by orthology, which does not show that the pathway is active here.
Only part of this genome's gene assignments is listed here.
Class: Genetic Information Processing > Folding, sorting and degradation

## Genes
E05_31770: 6-phosphofructokinase 1 [K00850; EC 2.7.1.11]
E05_26360: polyphosphate kinase [K00937; EC 2.7.4.1]
E05_19100: polyribonucleotide nucleotidyltransferase [K00962; EC 2.7.7.8]
E05_02630: poly(A) polymerase [K00970; EC 2.7.7.19]
eno1 (E05_20040): enolase 1/2/3 [K01689; EC 4.2.1.11]
E05_46130: enolase 1/2/3 [K01689; EC 4.2.1.11]
E05_20800: transcription termination factor Rho [K03628]
E05_20440: ATP-dependent DNA helicase RecQ [K03654; EC 5.6.2.4]
E05_29790: host factor-I protein [K03666]
E05_20820: ATP-dependent RNA helicase RhlB [K03732; EC 5.6.2.7]
E05_39590: molecular chaperone DnaK [K04043]
E05_19880: chaperonin GroEL [K04077; EC 5.6.1.7]
E05_19080: ATP-dependent RNA helicase DeaD [K05592; EC 5.6.2.7]
E05_36880: ribonuclease E [K08300; EC 3.1.26.12]
ygdP (E05_46620): putative (di)nucleoside polyphosphate hydrolase [K08311; EC 3.6.1.-]
rhlE (E05_08850): ATP-dependent RNA helicase RhlE [K11927; EC 5.6.2.7]
E05_29880: ribonuclease R [K12573; EC 3.1.13.1]
